Complex: Predicted complex AFTPH-AP1AR-AP1G1-AP1G2 and others
Organism: Homo sapiens
Complex Portal accession: CPX-24282

Components:
AP1G1 (AP-1 complex subunit gamma-1, UniProt O43747)
AP1G2 (AP-1 complex subunit gamma-like 2, UniProt O75843)
AP1S2 (AP-1 complex subunit sigma-2, UniProt P56377)
MEA1 (Male-enhanced antigen 1, UniProt Q16626)
AP1AR (AP-1 complex-associated regulatory protein, UniProt Q63HQ0)
AFTPH (Aftiphilin, UniProt Q6ULP2)
AP1S3 (AP-1 complex subunit sigma-3, UniProt Q96PC3)
AP1M1 (AP-1 complex subunit mu-1, UniProt Q9BXS5)
KIF13A (Kinesin-like protein KIF13A, UniProt Q9H1H9)
HEATR5B (HEAT repeat-containing protein 5B, UniProt Q9P2D3)
SYNRG (Synergin gamma, UniProt Q9UMZ2)
AP1M2 (AP-1 complex subunit mu-2, UniProt Q9Y6Q5)

hu.MAP: huMAP3_05843.1
Evidence: machine learning method evidence used in automatic assertion (ECO:0008004)